Organism: Pseudoselenomonas caprae. Proteins placed by automatic annotation (unreviewed entries).

Member: 3-oxoacyl-[acyl-carrier-protein] reductase (EC 1.1.1.100). Genes: fabG (FZ041_08660, A0A5D6WN47)
  a (3R)-hydroxyacyl-[ACP] + NADP(+) = a 3-oxoacyl-[ACP] + NADPH + H(+) [RHEA:17397]
Member: beta-ketoacyl-[acyl-carrier-protein] synthase I (EC 2.3.1.41); beta-ketoacyl-[acyl-carrier-protein] synthase II (EC 2.3.1.179). Genes: fabF (FZ041_08645, A0A5D6WMH3)
  a fatty acyl-[ACP] + malonyl-[ACP] + H(+) = a 3-oxoacyl-[ACP] + holo-[ACP] + CO2 [RHEA:22836]
  (9Z)-hexadecenoyl-[ACP] + malonyl-[ACP] + H(+) = 3-oxo-(11Z)-octadecenoyl-[ACP] + holo-[ACP] + CO2 [RHEA:55040]
Other members. Genes: acpP (FZ041_08655, A0A5D6WKF9)

Pathway: fatty acid biosynthesis (lipid metabolism) in Pseudoselenomonas caprae.
